A KEGG organism pathway
Organism: Fuscovulum ytuae (Prokaryotes > Bacteria > Alphaproteobacteria > Fuscovulum)
Derived from the reference map by orthology, which does not show that the pathway is active here.
Only part of this genome's gene assignments is listed here.

## Genes
* rplA (QF092_15565): large subunit ribosomal protein L1 [K02863]
* rplJ (QF092_15575): large subunit ribosomal protein L10 [K02864]
* rplK (QF092_15560): large subunit ribosomal protein L11 [K02867]
* rplM (QF092_04360): 50S ribosomal protein L13 [K02871]
* rplN (QF092_15685): large subunit ribosomal protein L14 [K02874]
* rplO (QF092_15730): large subunit ribosomal protein L15 [K02876]
* rplP (QF092_15665): large subunit ribosomal protein L16 [K02878]
* rplQ (QF092_15760): large subunit ribosomal protein L17 [K02879]
* rplR (QF092_15715): large subunit ribosomal protein L18 [K02881]
* rplB (QF092_15645): large subunit ribosomal protein L2 [K02886]
* rplT (QF092_14445): large subunit ribosomal protein L20 [K02887]
* rplU (QF092_05990): large subunit ribosomal protein L21 [K02888]
* rplV (QF092_15655): large subunit ribosomal protein L22 [K02890]
* rplX (QF092_15690): large subunit ribosomal protein L24 [K02895]
* rpmA (QF092_05985): large subunit ribosomal protein L27 [K02899]
* rpmB (QF092_00920): large subunit ribosomal protein L28 [K02902]
* rpmC (QF092_15675): large subunit ribosomal protein L29 [K02904]
* rplC (QF092_15630): large subunit ribosomal protein L3 [K02906]
* rpmD (QF092_15725): large subunit ribosomal protein L30 [K02907]
* rpmE (QF092_15960): large subunit ribosomal protein L31 [K02909]
* rpmF (QF092_03720): large subunit ribosomal protein L32 [K02911]
* rpmG (QF092_07675): large subunit ribosomal protein L33 [K02913]
* rpmH (QF092_15875): large subunit ribosomal protein L34 [K02914]
* rpmI (QF092_14450): large subunit ribosomal protein L35 [K02916]
* ykgO (QF092_12255): large subunit ribosomal protein L36 [K02919]
* rplE (QF092_15695): large subunit ribosomal protein L5 [K02931]
* rplL (QF092_15580): large subunit ribosomal protein L7/L12 [K02935]
* rplI (QF092_04610): large subunit ribosomal protein L9 [K02939]
* rpsA (QF092_16480): small subunit ribosomal protein S1 [K02945]
* rpsK (QF092_15750): small subunit ribosomal protein S11 [K02948]
* rpsL (QF092_15605): small subunit ribosomal protein S12 [K02950]
* rpsM (QF092_15745): small subunit ribosomal protein S13 [K02952]
* rpsN (QF092_15700): small subunit ribosomal protein S14 [K02954]
* rpsO (QF092_14340): small subunit ribosomal protein S15 [K02956]
* rpsP (QF092_15940): small subunit ribosomal protein S16 [K02959]
* rpsQ (QF092_15680): small subunit ribosomal protein S17 [K02961]
* rpsR (QF092_04605): small subunit ribosomal protein S18 [K02963]
* rpsS (QF092_15650): small subunit ribosomal protein S19 [K02965]
* rpsB (QF092_04040): small subunit ribosomal protein S2 [K02967]
* rpsT (QF092_13270): small subunit ribosomal protein S20 [K02968]
* rpsU (QF092_14750): small subunit ribosomal protein S21 [K02970]
* rpsC (QF092_15660): small subunit ribosomal protein S3 [K02982]
* rpsD (QF092_09990): small subunit ribosomal protein S4 [K02986]
* rpsE (QF092_15720): small subunit ribosomal protein S5 [K02988]
* rpsF (QF092_04600): small subunit ribosomal protein S6 [K02990]
* rpsG (QF092_15610): small subunit ribosomal protein S7 [K02992]
* rpsH (QF092_15705): small subunit ribosomal protein S8 [K02994]
* rpsI (QF092_04355): small subunit ribosomal protein S9 [K02996]

This pathway is Ribosome - Fuscovulum ytuae.
KEGG pathway fyt03010
Class: Genetic Information Processing > Translation
